Kievitone biosynthesis

Organism: Oryza glaberrima
Source: Plant Reactome R-OGL-1119569

Inferred computationally, by protein orthology, from the curated rice pathway; names of forms and residue numbers follow that pathway's proteins.

Parent pathway: Secondary metabolism

Steps:

Reaction 1: 2'-hydroxygenistein+dimethylallyl-PP->2,3-dehydrokievitone+diphosphate
2'-hydroxygenistein + DMAPP → 2,3-dehydrokievitone + PPi
Location: cytosol
Catalysed by: LOC127754975 [plastid stroma], dimethylallyltranstransferase activity (EC 2.5.1.1)
Where:
  DMAPP = prenyl diphosphate

Participating genes (1): LOC127754975